EMBL GEMs Caloramator australicus RC3: Nucleotides and nucleic acids
Organism: Caloramator australicus RC3
7 reactions and 5 genes.
The model file names no subsystems; reactions are grouped by the subsystem or pathway that their identifiers have in BiGG, VMH, KEGG or MetaCyc, so a group may be only a fragment of its pathway.

1. 3  nucleotidase  3  AMP, EC 3.1.3.6
   H2O + 3'-AMP => Adenosine + Phosphate  (cytosol)
   Genes: WP_083852784.1

2. 3  nucleotidase  3  UMP, EC 3.1.3.6
   H2O + 3'-UMP => Phosphate + Uridine  (cytosol)
   Genes: WP_083852784.1

3. 3  nucleotidase  3  cMP, EC 3.1.3.6
   H2O + 3'-cmp => Cytidine + Phosphate  (cytosol)
   Genes: WP_083852784.1

4. 3  nucleotidase  guanosine 3  phosphate, EC 3.1.3.6
   H2O + 3'-GMP => Guanosine + Phosphate  (cytosol)
   Genes: WP_083852784.1

5. Deoxycytidine kinase, EC 2.7.1.145, 2.7.1.213, 2.7.1.74
   ATP + Deoxycytidine => ADP + DCMP + H+  (cytosol)
   Genes: WP_083852749.1

6. Phosphoribosylformylglycinamidine synthase, EC 6.3.5.3
   ATP + N2-Formyl-N1-(5-phospho-D-ribosyl)glycinamide + L-Glutamine + H2O => ADP + 2-(Formamido)-N1-(5-phospho-D-ribosyl)acetamidine + L-Glutamate + 2 H+ + Phosphate  (cytosol)
   Genes: WP_008908726.1 and WP_008908727.1 and WP_008908730.1

7. Uricase, EC 1.7.3.3
   2 H2O + O2 + Urate => Allantoin + CO2 + Hydrogen peroxide  (cytosol)